# Valine, leucine and isoleucine biosynthesis - Acidaminococcus timonensis
KEGG pathway atio00290
Organism: Acidaminococcus timonensis (Prokaryotes > Bacteria > other Bacillota > Acidaminococcus)
Genes are placed on KEGG's reference pathway by orthology. The organism may not use every step.
Only part of this genome's gene assignments is listed here.
Class: Metabolism > Amino acid metabolism

Reactions
  Pyruvate => (S)-2-Acetolactate. (S)-2-Acetolactate + CO2 <=> 2 Pyruvate (R00226, EC 2.2.1.6). Catalysed by acetolactate synthase I/III small subunit: ilvN (ACFWTX_05695).
  2-Oxobutanoate => (S)-2-Aceto-2-hydroxybutanoate. Pyruvate + 2-Oxobutanoate <=> (S)-2-Aceto-2-hydroxybutanoate + CO2 (R08648, EC 2.2.1.6). Catalysed by acetolactate synthase I/III small subunit: ilvN.
  L-Threonine => 2-Oxobutanoate. L-Threonine <=> 2-Oxobutanoate + Ammonia (R00996, EC 4.3.1.19). Catalysed by threonine dehydratase: ilvA (ACFWTX_02655).

Modules complete in this genome
  Isoleucine biosynthesis, threonine => 2-oxobutanoate => isoleucine (M00570)
